External stimuli response > light > red/far red light > substrate adaptor of phytochrome signalling SCF ubiquitin ligase (AFR)
Calamus simplicifolius, MapMan bin assignment (PLAZA 5.0)

Identifier: 26.1.1.5
Parent bin: External stimuli response > light > red/far red light

Genes assigned to this bin (3):
- CALSI_Maker00001066
- CALSI_Maker00045161
- CALSI_Maker00035626
